Organism: Sparassis crispa. Proteins placed by automatic annotation (unreviewed entries).

Sub-pathway: UDP-alpha-D-glucuronate from UDP-alpha-D-glucose
Step 1 of 1: UDP-glucose 6-dehydrogenase (EC 1.1.1.22). Genes: SCP_0506780 (A0A401GN35)
  UDP-alpha-D-glucose + 2 NAD(+) + H2O = UDP-alpha-D-glucuronate + 2 NADH + 3 H(+) [RHEA:23596]

Pathway: UDP-alpha-D-glucuronate biosynthesis (nucleotide-sugar biosynthesis) in Sparassis crispa.
